Penicillin and cephalosporin biosynthesis in Emericella nidulans (strain FGSC A4 / ATCC 38163 / CBS 112.46 / NRRL 194 / M139)
Subsystem of Path2Models BMID000000141085, a genome-scale metabolic model of Emericella nidulans (strain FGSC A4 / ATCC 38163 / CBS 112.46 / NRRL 194 / M139). It holds 3 reactions and 4 genes.
The model assigns no subsystems; reactions are grouped by the KEGG pathway of their KEGG reaction, so a group may be only a fragment of its pathway. Arrows are two-way because the pipeline did not curate directions.

reaction | equation | compartment | EC | gene rule | PMID
MNXR10221_i: cephalosporin C:oxygen oxidoreductase (deaminating) | NH4(+) + hydrogen peroxide + (7R)-7-(5-carboxy-5-oxopentanamido)cephalosporanate(2-) <-> cephalosporin C(1-) + H2O + dioxygen | intracellular | 1.4.3.3 | AN0174_2 | -
MNXR7572_i: L-2-aminohexanedioate:L-cysteine:L-valine ligase (AMP-forming, valine-inverting) | 3 H(+) + 3 diphosphate(3-) + 3 AMP + N-[(5S)-5-ammonio-5-carboxylatopentanoyl]-L-cysteinyl-D-valinate <-> L-valine zwitterion + H2O + L-2-aminoadipate + 3 ATP + L-cysteine zwitterion | intracellular | 6.3.2.26 | AN2621_2 | -
MNXR60098_i: Acyl-CoA:isopenicillin N N-acyltransferase | CoA + L-2-aminoadipate + penicillin <-> isopenicillin N(1-) + H2O + acyl-CoA | intracellular | 2.3.1.164 | AN2623_2 or AN6775_2 | -